Serotonin biosynthesis in Limosa lapponica baueri

Class: Aromatic compound metabolism. Proteins placed by automatic annotation (unreviewed entries).

Sub-pathway: serotonin from L-tryptophan
Step 1 of 2: tryptophan 5-monooxygenase (EC 1.14.16.4). Genes: llap_1892 (A0A2I0UP19)
  (6R)-L-erythro-5,6,7,8-tetrahydrobiopterin + L-tryptophan + O2 = 5-hydroxy-L-tryptophan + (4aS,6R)-4a-hydroxy-L-erythro-5,6,7,8-tetrahydrobiopterin [RHEA:16709]
